KBase model GCF_000214725.1: Vitamin B6 metabolism
Organism: Methanobacterium paludis
4 reactions and 5 genes.
The model file names no subsystems; reactions are grouped by the subsystem or pathway that their identifiers have in BiGG, VMH, KEGG or MetaCyc, so a group may be only a fragment of its pathway.

1. Pyridoxamine-5'-phosphate:oxygen oxidoreductase (deaminating), EC 1.4.3.5
   H2O + O2 + Pyridoxamine phosphate → NH3 + Pyridoxal phosphate + H2O2  (cytosol)
   Genes: MSWAN_RS08975 and MSWAN_RS05950

2. O-Phospho-4-hydroxy-L-threonine phospho-lyase (adding water), EC 4.2.3.1
   H2O + 4-(Phosphonooxy)-threonine → Phosphate + 4-Hydroxy-L-threonine  (cytosol)
   Genes: thrC [MSWAN_RS08630]

3. Pyridoxal 5-phosphate synthase
   L-Glutamine + Glyceraldehyde3-phosphate + D-Ribulose5-phosphate → 3 H2O + Phosphate + Pyridoxal phosphate + L-Glutamate + H+  (cytosol)
   Genes: pdxT [MSWAN_RS08830] or (pdxS [MSWAN_RS04880] and pdxS [MSWAN_RS08895])

4. Pyridoxine 5-phosphate:oxygen oxidoreductase (deaminating), EC 1.4.3.5
   O2 + Pyridoxine phosphate → Pyridoxal phosphate + H2O2  (cytosol)
   Genes: MSWAN_RS08975 and MSWAN_RS05950